Tricarboxylic acid cycle in Flavobacterium enshiense DK69

Class: Carbohydrate metabolism. Proteins placed by automatic annotation (unreviewed entries).

Sub-pathway: (S)-malate from fumarate
Step 1 of 1: fumarate hydratase (EC 4.2.1.2). Genes: fumC (Q767_03445, V6SE88)
  (S)-malate = fumarate + H2O [RHEA:12460]

Sub-pathway: oxaloacetate from (S)-malate (quinone route)
Step 1 of 1: malate dehydrogenase (quinone) (EC 1.1.5.4). Genes: mqo (Q767_02130, V6S6X9)
  (S)-malate + a quinone = a quinol + oxaloacetate [RHEA:46012]

Sub-pathway: isocitrate from oxaloacetate
Step 1 of 2: citrate synthase (unknown stereospecificity) (EC 2.3.3.16); citrate (Si)-synthase (EC 2.3.3.1). Genes: gltA (Q767_00675, V6SCL3)
  oxaloacetate + acetyl-CoA + H2O = citrate + CoA + H(+) [RHEA:16845]
Step 2 of 2: aconitate hydratase (EC 4.2.1.3). Genes: Q767_05080 (V6SB59)
  citrate = D-threo-isocitrate [RHEA:10336]

Sub-pathway: succinate from succinyl-CoA (ligase route)
Step 1 of 1: succinate--CoA ligase (ADP-forming) (EC 6.2.1.5); succinate--CoA ligase (GDP-forming) (EC 6.2.1.4). Genes: sucC (Q767_10265, V6S8G3), sucD (Q767_02700, A0A0A2N872)
  succinate + ATP + CoA = succinyl-CoA + ADP + phosphate [RHEA:17661]
  GTP + succinate + CoA = succinyl-CoA + GDP + phosphate [RHEA:22120]
